# Methane metabolism - Simkania negevensis
KEGG pathway sng00680
Organism: Simkania negevensis (Prokaryotes > Bacteria > Chlamydiota > Simkania)
Genes are placed on KEGG's reference pathway by orthology. The organism may not use every step.
Class: Metabolism > Energy metabolism

[Reactions]
* Glycine => L-Serine. 5,10-Methylenetetrahydrofolate + Glycine + H2O <=> Tetrahydrofolate + L-Serine (R00945, EC 2.1.2.1). Catalysed by glycine hydroxymethyltransferase: glyA (SNE_A20270).
* 2-Phospho-D-glycerate <=> Phosphoenolpyruvate. 2-Phospho-D-glycerate <=> Phosphoenolpyruvate + H2O (R00658, EC 4.2.1.11). Catalysed by enolase 1/2/3: eno (SNE_A22490).
* Oxaloacetate => (S)-Malate. (S)-Malate + NAD+ <=> Oxaloacetate + NADH + H+ (R00342, EC 1.1.1.37). Catalysed by malate dehydrogenase: mdh (SNE_A07010).
* Acetate <=> Acetyl phosphate. ATP + Acetate <=> ADP + Acetyl phosphate (R00315, EC 2.7.2.1). Catalysed by acetate kinase: ackA (SNE_A16930).
* Acetyl phosphate <=> Acetyl-CoA. Acetyl-CoA + Orthophosphate <=> CoA + Acetyl phosphate (R00230, EC 2.3.1.8). Catalysed by phosphate acetyltransferase: SNE_A08570, pta (SNE_A16920).
* (2R)-3-Sulfolactate => 3-Sulfopyruvate. (2R)-3-Sulfolactate + NAD+ <=> 3-Sulfopyruvate + NADH + H+ (R07136, EC 1.1.1.37). Catalysed by malate dehydrogenase: mdh.
* Glycerone phosphate <=> D-Fructose 1,6-bisphosphate. D-Fructose 1,6-bisphosphate <=> Glycerone phosphate + D-Glyceraldehyde 3-phosphate (R01068, EC 4.1.2.13). Catalysed by fructose-bisphosphate aldolase, class I: fbaB (SNE_A11650).
* L-Serine => 5,10-Methylenetetrahydromethanopterin. L-Serine + 5,6,7,8-Tetrahydromethanopterin <=> 5,10-Methylenetetrahydromethanopterin + Glycine + H2O (R09099, EC 2.1.2.1). Catalysed by glycine hydroxymethyltransferase: glyA.
* 2-Phospho-D-glycerate <=> 3-Phospho-D-glycerate (R01518, EC 5.4.2.11). Catalysed by 2,3-bisphosphoglycerate-dependent phosphoglycerate mutase: gpmA (SNE_A03070).
* Pyruvate => Phosphoenolpyruvate. ATP + Pyruvate + H2O <=> AMP + Phosphoenolpyruvate + Orthophosphate (R00199, EC 2.7.9.2). Catalysed by pyruvate, water dikinase: ppsA (SNE_A08720).
* Coenzyme F420 => Coenzyme F420-3. ATP + Coenzyme F420 + L-Glutamate <=> ADP + Coenzyme F420-3 + Orthophosphate (R09401, EC 6.3.2.32). Catalysed by gamma-F420-2:alpha-L-glutamate ligase: rimK (SNE_A10260).
